Fatty acids biosynthesis in Duncaniella sp. C9

Genome GCF_004803935.1 (Bacteroidota); 8 of 15 orthologous groups present.

- FabD, Malonyl CoA-acyl carrier protein transacylase (COG0331; EC 2.3.1.39): E7745_RS13240 (WP_136409015.1, 292 aa)
  holo-[ACP] + malonyl-CoA = malonyl-[ACP] + CoA
- FabH, 3-oxoacyl-[acyl-carrier-protein] synthase III (COG0332; EC 2.3.1.41;EC 2.3.1.180): E7745_RS05835 (WP_136408467.1, 327 aa)
  a fatty acyl-[ACP] + malonyl-[ACP] + H(+) = a 3-oxoacyl-[ACP] + holo-[ACP] + CO2; malonyl-[ACP] + acetyl-CoA + H(+) = 3-oxobutanoyl-[ACP] + CO2 + CoA
- FabG, 3-oxoacyl-[acyl-carrier-protein] reductase (COG1028; EC 1.1.1.100): E7745_RS02520 (WP_136408236.1, 270 aa), E7745_RS10325 (WP_107031468.1, 248 aa), E7745_RS11430 (WP_107030967.1, 264 aa)
  a (3R)-hydroxyacyl-[ACP] + NADP(+) = a 3-oxoacyl-[ACP] + NADPH + H(+)
- FabA, 3-hydroxymyristoyl/3-hydroxydecanoyl-[acyl carrier protein] dehydratase (COG0764; EC 4.2.1.59): E7745_RS04570 (WP_107033166.1, 460 aa)
  a (3R)-hydroxyacyl-[ACP] = a (2E)-enoyl-[ACP] + H2O
- FabI, Enoyl-[acyl-carrier-protein] reductase (COG0623; EC 1.3.1.9): E7745_RS12655 (WP_107032894.1, 285 aa)
  a 2,3-saturated acyl-[ACP] + NAD(+) = a (2E)-enoyl-[ACP] + NADH + H(+)
- FabB, 3-oxoacyl-[acyl-carrier-protein] synthase (COG0304; EC 2.3.1.41): E7745_RS00835 (WP_107033237.1, 422 aa)
  a fatty acyl-[ACP] + malonyl-[ACP] + H(+) = a 3-oxoacyl-[ACP] + holo-[ACP] + CO2
- CaiA, Acyl-CoA dehydrogenase (COG1960; EC 1.3.99.-): E7745_RS10090 (WP_136408772.1, 567 aa)
- AcpP, Acyl carrier protein (COG0236): E7745_RS00830 (WP_107033236.1, 79 aa)
Not found in this genome: AccA (COG0825), AccB (COG0511), AccC (COG0439), AccD (COG0777), PaaJ (COG0183), FadB (COG1250), CaiD (COG1024)
